EMBL GEMs Wolbachia pipientis wPpe: Transport, Inner Membrane
Organism: Wolbachia pipientis wPpe
52 reactions and 7 genes.
The model file names no subsystems; reactions are grouped by the subsystem or pathway that their identifiers have in BiGG, VMH, KEGG or MetaCyc, so a group may be only a fragment of its pathway.

- 1,2-Diacyl-sn-glycerol (didodecanoyl, n-C12:0) [periplasm] → 1,2-Diacyl-sn-glycerol (didodecanoyl, n-C12:0) [cytosol]. 1,2 diacylglycerol transport via flipping (periplasm to cytoplasm, n-C12:0), no gene assigned.
- 1,2-Diacyl-sn-glycerol (dihexadecanoyl, n-C16:0) [periplasm] → 1,2-Diacyl-sn-glycerol (dihexadecanoyl, n-C16:0) [cytosol]. 1,2 diacylglycerol transport via flipping (periplasm to cytoplasm, n-C16:0), no gene assigned.
- 1,2-Diacyl-sn-glycerol (dihexadec-9-enoyl, n-C16:1) [periplasm] → 1,2-Diacyl-sn-glycerol (dihexadec-9-enoyl, n-C16:1) [cytosol]. 1,2 diacylglycerol transport via flipping (periplasm to cytoplasm, n-C16:1), no gene assigned.
- 1,2-Diacyl-sn-glycerol (dioctadecanoyl, n-C18:0) [periplasm] → 1,2-Diacyl-sn-glycerol (dioctadecanoyl, n-C18:0) [cytosol]. 1,2 diacylglycerol transport via flipping (periplasm to cytoplasm, n-C18:0), no gene assigned.
- 1,2-Diacyl-sn-glycerol (dioctadec-11-enoyl, n-C18:1) [periplasm] → 1,2-Diacyl-sn-glycerol (dioctadec-11-enoyl, n-C18:1) [cytosol]. 1,2 diacylglycerol transport via flipping (periplasm to cytoplasm, n-C18:1), no gene assigned.
- 2-Acyl-sn-glycero-3-phosphoethanolamine (n-C12:0) [periplasm] → 2-Acyl-sn-glycero-3-phosphoethanolamine (n-C12:0) [cytosol]. 2-Acyl-sn-glycero-3-phosphoethanolamine (n-C12:0) transporter via facilitated diffusion (periplasm), no gene assigned.
- 2-Acyl-sn-glycero-3-phosphoethanolamine (n-C18:1) [periplasm] → 2-Acyl-sn-glycero-3-phosphoethanolamine (n-C18:1) [cytosol]. 2-Acyl-sn-glycero-3-phosphoethanolamine (n-C18:1) transporter via facilitated diffusion (periplasm), no gene assigned.
- 2-Acyl-sn-glycero-3-phosphoglycerol (n-C14:1) [periplasm] → 2-Acyl-sn-glycero-3-phosphoglycerol (n-C14:1) [cytosol]. 2-Acyl-sn-glycero-3-phosphoglycerol (n-C14:1) transporter via facilitated diffusion (periplasm), no gene assigned.
- H+ [periplasm] + 4-Hydroxy-L-threonine [periplasm] ⇌ 4-Hydroxy-L-threonine [cytosol] + H+ [cytosol]. 4-hydroxy-L-threonine transport, no gene assigned.
- Acetaldehyde [periplasm] ⇌ Acetaldehyde [cytosol]. Acetaldehyde reversible transport (periplasm), spontaneous (no gene).
- Adenine [periplasm] + H+ [periplasm] ⇌ Adenine [cytosol] + H+ [cytosol]. Adenine transport via proton symport (reversible) (periplasm), no gene assigned.
- Agmatine [cytosol] + L-Arginine [periplasm] ⇌ L-Arginine [cytosol] + Agmatine [periplasm]. Arginine/agmatine antiport (periplasm), encoded by WP_070065299.1.
- Ornithine [cytosol] + L-Arginine [periplasm] ⇌ L-Arginine [cytosol] + Ornithine [periplasm]. Arginine/ornithine antiporter (periplasm), no gene assigned.
- Ornithine [cytosol] + Putrescine [periplasm] ⇌ Putrescine [cytosol] + Ornithine [periplasm]. Putrescine/ornithine antiporter (periplasm), no gene assigned.
- L-Aspartate [periplasm] + H+ [periplasm] → L-Aspartate [cytosol] + H+ [cytosol]. L-aspartate transport in via proton symport (periplasm), encoded by WP_070065079.1.
- L-Carnitine [periplasm] + H+ [periplasm] ⇌ L-Carnitine [cytosol] + H+ [cytosol]. L-carnitine outward transport (H+ antiport), encoded by WP_070065273.1 or WP_081326529.1.
- GTP [cytosol] + H2O [cytosol] + Fe3+ [periplasm] → Fe3+ [cytosol] + GDP [cytosol] + H+ [cytosol] + Phosphate [cytosol]. Iron (III) transport via ABC system (GTP) (periplasm), encoded by WP_070065355.1.
- ATP [cytosol] + Enterochelin [cytosol] + H2O [cytosol] → ADP [cytosol] + H+ [cytosol] + Phosphate [cytosol] + Enterochelin [periplasm]. Enterochelin transport2 via ABC system periplasm, encoded by WP_070064790.1.
- 4-Aminobutanoate [cytosol] + L-Glutamate [periplasm] ⇌ L-Glutamate [cytosol] + 4-Aminobutanoate [periplasm]. 4-aminobutyrate/glutamate antiport (periplasm), no gene assigned.
- L-Glutamate [periplasm] + H+ [periplasm] ⇌ L-Glutamate [cytosol] + H+ [cytosol]. L-glutamate transport via proton symport, reversible (periplasm), encoded by WP_070065079.1.
- Phosphate [cytosol] + Glycerol 3-phosphate [periplasm] → Glycerol 3-phosphate [cytosol] + Phosphate [periplasm]. Glycerol-3-phosphate : phosphate antiporter (periplasm), no gene assigned.
- Glycerol [cytosol] ⇌ Glycerol [periplasm]. Glycerol transport via channel (periplasm), spontaneous (no gene).
- H2O [periplasm] ⇌ H2O [cytosol]. H2O transport via diffusion (periplasm), spontaneous (no gene).
- ATP [cytosol] + H2O [cytosol] + 1,2-didodecanoyl-sn-glycerol 3-phosphate [cytosol] → ADP [cytosol] + H+ [cytosol] + Phosphate [cytosol] + 1,2-didodecanoyl-sn-glycerol 3-phosphate [periplasm]. Phosphatidate transport via ABC system (n-C12:0, periplasm), encoded by WP_070064783.1.
- ATP [cytosol] + H2O [cytosol] + 1,2-dihexadecanoyl-sn-glycerol 3-phosphate [cytosol] → ADP [cytosol] + H+ [cytosol] + Phosphate [cytosol] + 1,2-dihexadecanoyl-sn-glycerol 3-phosphate [periplasm]. Phosphatidate transport via ABC system (n-C16:0, periplasm), encoded by WP_070064783.1.
- ATP [cytosol] + H2O [cytosol] + 1,2-dihexadec-9-enoyl-sn-glycerol 3-phosphate [cytosol] → ADP [cytosol] + H+ [cytosol] + Phosphate [cytosol] + 1,2-dihexadec-9-enoyl-sn-glycerol 3-phosphate [periplasm]. Phosphatidate transport via ABC system (n-C16:1, periplasm), encoded by WP_070064783.1.
- ATP [cytosol] + H2O [cytosol] + 1,2-dioctadecanoyl-sn-glycerol 3-phosphate [cytosol] → ADP [cytosol] + H+ [cytosol] + Phosphate [cytosol] + 1,2-dioctadecanoyl-sn-glycerol 3-phosphate [periplasm]. Phosphatidate transport via ABC system (n-C18:0, periplasm), encoded by WP_070064783.1.
- ATP [cytosol] + H2O [cytosol] + 1,2-dioctadec-11-enoyl-sn-glycerol 3-phosphate [cytosol] → ADP [cytosol] + H+ [cytosol] + Phosphate [cytosol] + 1,2-dioctadec-11-enoyl-sn-glycerol 3-phosphate [periplasm]. Phosphatidate transport via ABC system (n-C18:1, periplasm), encoded by WP_070064783.1.
- ATP [cytosol] + H2O [cytosol] + Phosphatidylethanolamine (didodecanoyl, n-C12:0) [cytosol] → ADP [cytosol] + H+ [cytosol] + Phosphate [cytosol] + Phosphatidylethanolamine (didodecanoyl, n-C12:0) [periplasm]. Phosphatidylethanolamine transport via ABC system (n-C12:0, periplasm), encoded by WP_070064783.1 or WP_070064790.1.
- ATP [cytosol] + H2O [cytosol] + Phosphatidylethanolamine (dihexadecanoyl, n-C16:0) [cytosol] → ADP [cytosol] + H+ [cytosol] + Phosphate [cytosol] + Phosphatidylethanolamine (dihexadecanoyl, n-C16:0) [periplasm]. Phosphatidylethanolamine transport via ABC system (n-C16:0, periplasm), encoded by WP_070064783.1 or WP_070064790.1.
- ATP [cytosol] + H2O [cytosol] + Phosphatidylethanolamine (dioctadecanoyl, n-C18:0) [cytosol] → ADP [cytosol] + H+ [cytosol] + Phosphate [cytosol] + Phosphatidylethanolamine (dioctadecanoyl, n-C18:0) [periplasm]. Phosphatidylethanolamine transport via ABC system (n-C18:0, periplasm), encoded by WP_070064783.1 or WP_070064790.1.
- ATP [cytosol] + H2O [cytosol] + Phosphatidylethanolamine (dioctadec-11-enoyl, n-C18:1) [cytosol] → ADP [cytosol] + H+ [cytosol] + Phosphate [cytosol] + Phosphatidylethanolamine (dioctadec-11-enoyl, n-C18:1) [periplasm]. Phosphatidylethanolamine transport via ABC system (n-C18:1, periplasm), encoded by WP_070064783.1 or WP_070064790.1.
- ATP [cytosol] + H2O [cytosol] + Phosphatidylglycerol (didodecanoyl, n-C12:0) [cytosol] → ADP [cytosol] + H+ [cytosol] + Phosphate [cytosol] + Phosphatidylglycerol (didodecanoyl, n-C12:0) [periplasm]. Phosphatidylglycerol transport via ABC system (n-C12:0, periplasm), encoded by WP_070064783.1.
- ATP [cytosol] + H2O [cytosol] + Phosphatidylglycerol (ditetradec-7-enoyl, n-C14:1) [cytosol] → ADP [cytosol] + H+ [cytosol] + Phosphate [cytosol] + Phosphatidylglycerol (ditetradec-7-enoyl, n-C14:1) [periplasm]. Phosphatidylglycerol transport via ABC system (n-C14:1, periplasm), encoded by WP_070064783.1.
- ATP [cytosol] + H2O [cytosol] + Phosphatidylglycerol (dihexadecanoyl, n-C16:0) [cytosol] → ADP [cytosol] + H+ [cytosol] + Phosphate [cytosol] + Phosphatidylglycerol (dihexadecanoyl, n-C16:0) [periplasm]. Phosphatidylglycerol transport via ABC system (n-C16:0, periplasm), encoded by WP_070064783.1.
- ATP [cytosol] + H2O [cytosol] + Phosphatidylglycerol (dihexadec-9-enoyl, n-C16:1) [cytosol] → ADP [cytosol] + H+ [cytosol] + Phosphate [cytosol] + Phosphatidylglycerol (dihexadec-9-enoyl, n-C16:1) [periplasm]. Phosphatidylglycerol transport via ABC system (n-C16:1, periplasm), encoded by WP_070064783.1.
- ATP [cytosol] + H2O [cytosol] + Phosphatidylglycerol (dioctadecanoyl, n-C18:0) [cytosol] → ADP [cytosol] + H+ [cytosol] + Phosphate [cytosol] + Phosphatidylglycerol (dioctadecanoyl, n-C18:0) [periplasm]. Phosphatidylglycerol transport via ABC system (n-C18:0, periplasm), encoded by WP_070064783.1.
- ATP [cytosol] + H2O [cytosol] + Phosphatidylglycerol (dioctadec-11-enoyl, n-C18:1) [cytosol] → ADP [cytosol] + H+ [cytosol] + Phosphate [cytosol] + Phosphatidylglycerol (dioctadec-11-enoyl, n-C18:1) [periplasm]. Phosphatidylglycerol transport via ABC system (n-C18:1, periplasm), encoded by WP_070064783.1.
- ATP [cytosol] + H2O [cytosol] + Phosphatidylglycerophosphate (didodecanoyl, n-C12:0) [cytosol] → ADP [cytosol] + H+ [cytosol] + Phosphate [cytosol] + Phosphatidylglycerophosphate (didodecanoyl, n-C12:0) [periplasm]. Phosphatidylglycerophosphate transport via ABC system (n-C12:0, periplasm), encoded by WP_070064783.1 or WP_070064790.1.
- ATP [cytosol] + H2O [cytosol] + Phosphatidylglycerophosphate (ditetradec-7-enoyl, n-C14:1) [cytosol] → ADP [cytosol] + H+ [cytosol] + Phosphate [cytosol] + Phosphatidylglycerophosphate (ditetradec-7-enoyl, n-C14:1) [periplasm]. Phosphatidylglycerophosphate transport via ABC system (n-C14:1, periplasm), encoded by WP_070064783.1.
- ATP [cytosol] + H2O [cytosol] + Phosphatidylglycerophosphate (dihexadecanoyl, n-C16:0) [cytosol] → ADP [cytosol] + H+ [cytosol] + Phosphate [cytosol] + Phosphatidylglycerophosphate (dihexadecanoyl, n-C16:0) [periplasm]. Phosphatidylglycerophosphate transport via ABC system (n-C16:0, periplasm), encoded by WP_070064783.1 or WP_070064790.1.
- ATP [cytosol] + H2O [cytosol] + Phosphatidylglycerophosphate (dihexadec-9-enoyl, n-C16:1) [cytosol] → ADP [cytosol] + H+ [cytosol] + Phosphate [cytosol] + Phosphatidylglycerophosphate (dihexadec-9-enoyl, n-C16:1) [periplasm]. Phosphatidylglycerophosphate transport via ABC system (n-C16:1, periplasm), encoded by WP_070064783.1 or WP_070064790.1.
- ATP [cytosol] + H2O [cytosol] + Phosphatidylglycerophosphate (dioctadecanoyl, n-C18:0) [cytosol] → ADP [cytosol] + H+ [cytosol] + Phosphate [cytosol] + Phosphatidylglycerophosphate (dioctadecanoyl, n-C18:0) [periplasm]. Phosphatidylglycerophosphate transport via ABC system (n-C18:0, periplasm), encoded by WP_070064783.1 or WP_070064790.1.
- ATP [cytosol] + H2O [cytosol] + Phosphatidylglycerophosphate (dioctadec-11-enoyl, n-C18:1) [cytosol] → ADP [cytosol] + H+ [cytosol] + Phosphate [cytosol] + Phosphatidylglycerophosphate (dioctadec-11-enoyl, n-C18:1) [periplasm]. Phosphatidylglycerophosphate transport via ABC system (n-C18:1, periplasm), encoded by WP_070064783.1 or WP_070064790.1.
- 3 Sodium [periplasm] + Phosphate [periplasm] → 3 Sodium [cytosol] + Phosphate [cytosol]. Phosphate transport in via three Na+ symporter (periplasm), no gene assigned.
- H+ [periplasm] + L-Proline [periplasm] ⇌ H+ [cytosol] + L-Proline [cytosol]. L-proline reversible transport via proton symport (periplasm), encoded by WP_070065273.1 or WP_081326529.1.
- ATP [cytosol] + H2O [cytosol] + Salmochelin-S4 [cytosol] → ADP [cytosol] + H+ [cytosol] + Phosphate [cytosol] + Salmochelin-S4 [periplasm]. Salmochelin S4 transport via ABC system periplasm, encoded by WP_070064790.1.
- H+ [periplasm] + 4-Hydroxybenzoate [periplasm] ⇌ 4-Hydroxybenzoate [cytosol] + H+ [cytosol]. UHBZ1t LPAREN pp RPAREN, no gene assigned.
- D-Carnitine [periplasm] + H+ [periplasm] ⇌ D-Carnitine [cytosol] + H+ [cytosol]. D-carnitine outward transport (H+ antiport), encoded by WP_070065273.1 or WP_081326529.1.
- D-Carnitine [cytosol] + L-Carnitine [periplasm] → L-Carnitine [cytosol] + D-Carnitine [periplasm]. L-carnitine/D-carnitine antiporter (periplasm), no gene assigned.
- GTP [cytosol] + H2O [cytosol] + Fe2+ [periplasm] → Fe2+ [cytosol] + GDP [cytosol] + H+ [cytosol] + Phosphate [cytosol]. Iron (II) transport via ABC system (GTP) (periplasm), encoded by WP_070065355.1.
- Fe2+ [cytosol] + H+ [periplasm] + Potassium [periplasm] → H+ [cytosol] + Potassium [cytosol] + Fe2+ [periplasm]. Iron(II) transport out via antiport (periplasm), no gene assigned.

Genes: WP_070065299.1, WP_070065079.1, WP_070065273.1, WP_081326529.1, WP_070065355.1, WP_070064790.1, WP_070064783.1